Sphingolipid metabolism in Anas platyrhynchos

Class: Lipid metabolism. Proteins placed by automatic annotation (unreviewed entries).

Member: sphingomyelin phosphodiesterase (EC 3.1.4.12). Genes: Anapl_06528 (R0L6C9)
  a sphingomyelin + H2O = phosphocholine + an N-acylsphing-4-enine + H(+) [RHEA:19253]
  an N-(acyl)-sphingosylphosphocholine + H2O = an N-acyl-sphingoid base + phosphocholine + H(+) [RHEA:45300]
  1-O-octadecyl-sn-glycero-3-phosphocholine + H2O = 1-O-octadecyl-sn-glycerol + phosphocholine + H(+) [RHEA:39923]
  a sphingosylphosphocholine + H2O = a sphingoid base + phosphocholine + H(+) [RHEA:45296]
  1-hexadecanoyl-sn-glycero-3-phosphocholine + H2O = 1-hexadecanoyl-sn-glycerol + phosphocholine + H(+) [RHEA:41119]
  N-(hexadecanoyl)-sphing-4-enine-1-phosphocholine + H2O = N-hexadecanoylsphing-4-enine + phosphocholine + H(+) [RHEA:45644]
  N-(15Z-tetracosenoyl)sphing-4-enine-1-phosphocholine + H2O = N-(15Z-tetracosenoyl)-sphing-4-enine + phosphocholine + H(+) [RHEA:45320]
  N-(tetracosanoyl)-sphing-4-enine-1-phosphocholine + H2O = N-tetracosanoyl-sphing-4-enine + phosphocholine + H(+) [RHEA:45324]
Member: ceramidase (EC 3.5.1.23). Genes: Anapl_07852 (R0L2S4), Anapl_06086 (R0LCN1), Anapl_07559 (R0LZP2)
  an N-acylsphing-4-enine + H2O = sphing-4-enine + a fatty acid [RHEA:20856]
  N-(9Z-octadecenoyl)-sphing-4-enine + H2O = sphing-4-enine + (9Z)-octadecenoate [RHEA:41299]
  an N-acylsphinganine + H2O = sphinganine + a fatty acid [RHEA:33551]
Member. Genes: Anapl_10877 (R0K2J2), Anapl_14469 (R0L1H1), Anapl_13207 (R0LE75)
  sphinganine + octadecanoyl-CoA = N-(octadecanoyl)-sphinganine + CoA + H(+) [RHEA:36547]
Member. Genes: Anapl_18967 (R0KF51)
  UDP-alpha-D-xylose + an N-acylsphing-4-enine = a beta-D-xylosyl-(1<->1')-N-acylsphing-4-enine + UDP + H(+) [RHEA:70243]
  N-(9Z-octadecenoyl)-sphing-4-enine + UDP-alpha-D-xylose = beta-D-xylosyl-(1<->1')-N-(9Z-octadecenoyl)-sphing-4-enine + UDP + H(+) [RHEA:70247]
Other members. Genes: Anapl_18271 (R0J673)
